Pathway: Alcoholism - Symphalangus syndactylus (siamang)
KEGG pathway ssyn05034
Organism: Symphalangus syndactylus (siamang) (Eukaryotes > Animals > Mammals > Primates)
The steps and any description are KEGG's general ones. This genome's genes are matched to them by orthology.
Class: Human Diseases > Substance dependence

[Interactions and regulation (reference wiring, genes placed by orthology)]
  Ethanol inhibits GRIN1 group (GRIN1, GRIN2A, GRIN2B, GRIN2C, GRIN2D, GRIN3A, GRIN3B).
  HDAC1 group (HDAC1, HDAC2, HDAC3, HDAC5, HDAC4, HDAC6, HDAC7, HDAC8, HDAC9, HDAC10, HDAC11) binds the complex of MACROH2A1 group (MACROH2A1, H2AC25, H2AC4, H2AC11, H2AC17, H2AC12, H2AC1, H2AL3, H2AB1, H2AX, MACROH2A2, H2AJ, H2AZ2, H2AZ1, H2AC20, 129473366 [H2A], 129473367 [H2A], 129473368 [H2A], 129473573 [H2A], 129473586 [H2A], 129473587 [H2A], 129475192 [H2A], 129476461 [H2A], 129480175 [H2A], 129491263 [H2A], 134733887 [H2A], 134734275 [H2A], 134734276 [H2A]) + H2BC26 group (H2BC26, H2BC5, H2BC3, H2BC17, H2BC11, H2BC1, H2BK1, H2BC18, H2BC21, 129458143 [H2B], 129473164 [H2B], 129473370 [H2B], 129473372 [H2B], 129473374 [H2B], 129473443 [H2B], 129473577 [H2B], 129473578 [H2B], 129473579 [H2B], 129473580 [H2B], 129476184 [H2B]).
  Dopamine activates DRD2 and DRD1.
  DRD2 activates GNAI2 group (GNAI2, GNAI1, GNAI3, GNAO1, GNB1, GNB2, GNB5, GNG3, GNG4, GNG7, GNG8, GNG10, GNG11, GNG12, GNG13, GNGT1, GNGT2, 129479145 [GNG5], 129479644 [GNG5]).
  GNAI2 group activates ADCY5.
  ADCY5 activates 3',5'-Cyclic AMP.
  3',5'-Cyclic AMP activates PRKACA/PRKACG/PRKACB.
  PRKACA/PRKACG/PRKACB activates CREB1 group (CREB1, ATF2, ATF4, CREB3L3, CREB3L1, CREB3L2, CREB3, CREB3L4, CREB5, ATF6B, 129488401 [ATF4]) by phosphorylation.
  CREB1 group induces expression of CRH, NPY and BDNF.
  BDNF activates NTRK2.
  DRD1 activates GNAS/129474810 [GNAS].
  GNAS/129474810 [GNAS] activates ADCY5.
  Ethanol inhibits SLC29A1/SLC29A2/SLC29A3.
  Adenosine activates ADORA2A/ADORA2B.
  ADORA2A/ADORA2B activates GNAS/129474810 [GNAS].
  SOS1/SOS2 activates HRAS/KRAS/NRAS.
  HRAS/KRAS/NRAS activates ARAF/BRAF/RAF1.
  ARAF/BRAF/RAF1 activates MAP2K1 by phosphorylation.
  MAP2K1 activates MAPK1/MAPK3 by phosphorylation.
  MAPK1/MAPK3 indirectly induces expression of PDYN.
  CALM3 group (CALM3, CALM2, CALML6, CALML4, CALM1, CALML3, CALML5, 129463819 [CALM]) activates CAMKK1/CAMKK2 and HRAS/KRAS/NRAS.
  MAPK1/MAPK3 indirectly activates CREB1 group.
  CREB1 group induces expression of FOSB.
  CAMKK1/CAMKK2 activates CAMK4.
  CAMK4 activates CREB1 group by phosphorylation.
  PKIA inhibits PRKACA/PRKACG/PRKACB.
  PRKACA/PRKACG/PRKACB activates PPP1R1B and GRIN1 group by phosphorylation.
  PPP1R1B inhibits PPP1CC/PPP1CB/PPP1CA.
  PPP1CC/PPP1CB/PPP1CA inhibits GRIN1 group by dephosphorylation.

[Genes]
  MAOA (129475850): monoamine oxidase [K00274; EC 1.4.3.4]
  MAOB (129476060): monoamine oxidase [K00274; EC 1.4.3.4]
  TH (129490748): tyrosine 3-monooxygenase [K00501; EC 1.14.16.2]
  CAMKK1 (129470267): calcium/calmodulin-dependent protein kinase kinase 1 [K00908; EC 2.7.11.17]
  DDC (129490561): aromatic-L-amino-acid/L-tryptophan decarboxylase [K01593; EC 4.1.1.28, 4.1.1.105]
  CALM3 (129459508): (RefSeq) calmodulin-3 [K02183]
  CALM2 (129461642): (RefSeq) calmodulin-2 isoform X1 [K02183]
  129463819: calmodulin-like [K02183]
  CALML6 (129472275): (RefSeq) calmodulin-like protein 6 isoform X1 [K02183]
  CALML4 (129482345): (RefSeq) calmodulin-like protein 4 isoform X2 [K02183]
  CALM1 (129487544): (RefSeq) calmodulin-1 [K02183]
  CALML3 (129491721): (RefSeq) calmodulin-like protein 3 isoform X1 [K02183]
  CALML5 (129492035): (RefSeq) calmodulin-like protein 5 [K02183]
  HRAS (129471483): (RefSeq) GTPase HRas isoform X2 [K02833]
  SOS1 (129463149): son of sevenless [K03099]
  SOS2 (129487914): son of sevenless [K03099]
  DRD1 (129485992): dopamine receptor D1 [K04144]
  DRD2 (129479668): dopamine receptor D2 [K04145]
  ADORA2A (129467680): adenosine receptor A2a [K04266]
  ADORA2B (129470741): adenosine receptor A2b [K04267]
  PRKACA (129460390): protein kinase A [K04345; EC 2.7.11.11]
  PRKACG (129490466): protein kinase A [K04345; EC 2.7.11.11]
  PRKACB (134733693): protein kinase A [K04345; EC 2.7.11.11]
  GNG12 (134734051): guanine nucleotide-binding protein G(I)/G(S)/G(O) subunit gamma-12 [K04347]
  BDNF (129484302): brain-derived neurotrophic factor [K04355]
  NTRK2 (129479262): neurotrophic tyrosine kinase receptor type 2 [K04360; EC 2.7.10.1]
  GRB2 (129461542): (RefSeq) growth factor receptor-bound protein 2 isoform X1 [K04364]
  BRAF (129485081): B-Raf proto-oncogene serine/threonine-protein kinase [K04365; EC 2.7.11.1]
  RAF1 (129471104): RAF proto-oncogene serine/threonine-protein kinase [K04366; EC 2.7.11.1]
  MAP2K1 (129482364): mitogen-activated protein kinase kinase 1 [K04368; EC 2.7.12.2]
  MAPK1 (129467682): mitogen-activated protein kinase 1/3 [K04371; EC 2.7.11.24]
  MAPK3 (129492526): mitogen-activated protein kinase 1/3 [K04371; EC 2.7.11.24]
  ATF4 (129467650): cyclic AMP-dependent transcription factor ATF-4 [K04374]
  129488401: cyclic AMP-dependent transcription factor ATF-4 [K04374]
  ATF2 (129488074): cyclic AMP-dependent transcription factor ATF-2 [K04450]
  GNAO1 (129457763): guanine nucleotide-binding protein G(o) subunit alpha [K04534]
  GNB1 (129472317): guanine nucleotide-binding protein G(I)/G(S)/G(T) subunit beta-1 [K04536]
  GNB2 (129489668): guanine nucleotide-binding protein G(I)/G(S)/G(T) subunit beta-2 [K04537]
  GNB5 (129482781): guanine nucleotide-binding protein subunit beta-5 [K04539]
  GNG3 (129489950): guanine nucleotide-binding protein G(I)/G(S)/G(O) subunit gamma-3 [K04540]
  GNG4 (129458224): guanine nucleotide-binding protein G(I)/G(S)/G(O) subunit gamma-4 [K04541]
  129479145: guanine nucleotide-binding protein G(I)/G(S)/G(O) subunit gamma-5 [K04542]
  129479644: guanine nucleotide-binding protein G(I)/G(S)/G(O) subunit gamma-5 [K04542]
  GNG7 (129466550): guanine nucleotide-binding protein G(I)/G(S)/G(O) subunit gamma-7 [K04543]
  GNG8 (129459512): guanine nucleotide-binding protein G(I)/G(S)/G(O) subunit gamma-8 [K04544]
  GNG10 (129479028): guanine nucleotide-binding protein G(I)/G(S)/G(O) subunit gamma-10 [K04545]
  GNG11 (129479491): guanine nucleotide-binding protein G(I)/G(S)/G(O) subunit gamma-11 [K04546]
  GNG13 (129462349): guanine nucleotide-binding protein G(I)/G(S)/G(O) subunit gamma-13 [K04547]
  GNGT1 (129478379): guanine nucleotide-binding protein G(T) subunit gamma-T1 [K04548]
  GNGT2 (129470675): guanine nucleotide-binding protein G(I)/G(S)/G(O) subunit gamma-T2 [K04549]
  GNAI2 (129481247): guanine nucleotide-binding protein G(i) subunit alpha [K04630]
  GNAI1 (129484814): guanine nucleotide-binding protein G(i) subunit alpha [K04630]
  GNAI3 (134733802): guanine nucleotide-binding protein G(i) subunit alpha [K04630]
  GNAS (129474806): guanine nucleotide-binding protein G(s) subunit alpha [K04632]
  129474810: guanine nucleotide-binding protein G(s) subunit alpha [K04632]
  SLC6A3 (129464832): solute carrier family 6 (neurotransmitter transporter, dopamine) member 3 [K05036]
  GRIN1 (129478636): glutamate receptor ionotropic, NMDA 1 [K05208]
  GRIN2A (129462600): glutamate receptor ionotropic, NMDA 2A [K05209]
  GRIN2B (129483325): glutamate receptor ionotropic, NMDA 2B [K05210]
  GRIN2C (129463094): glutamate receptor ionotropic, NMDA 2C [K05211]
  GRIN2D (129459268): glutamate receptor ionotropic, NMDA 2D [K05212]
  GRIN3A (129479087): glutamate receptor ionotropic, NMDA 3A [K05213]
  GRIN3B (129465266): glutamate receptor ionotropic, NMDA 3B [K05214]
  NPY (129490142): neuropeptide Y [K05232]
  CRH (129485729): corticotropin-releasing hormone [K05256]
  CAMK4 (129492905): calcium/calmodulin-dependent protein kinase IV [K05869; EC 2.7.11.17]
  CREB1 (129488339): cyclic AMP-responsive element-binding protein 1 [K05870]
  HDAC1 (129469201): histone deacetylase 1/2 [K06067; EC 3.5.1.98]
  HDAC2 (129472335): histone deacetylase 1/2 [K06067; EC 3.5.1.98]
  PPP1CC (129459708): serine/threonine-protein phosphatase PP1 catalytic subunit [K06269; EC 3.1.3.16]
  PPP1CB (129468431): serine/threonine-protein phosphatase PP1 catalytic subunit [K06269; EC 3.1.3.16]
  PPP1CA (129478390): serine/threonine-protein phosphatase PP1 catalytic subunit [K06269; EC 3.1.3.16]
  SHC1 (134734366): SHC-transforming protein 1 [K06279]
  CAMKK2 (129460130): calcium/calmodulin-dependent protein kinase kinase 2 [K07359; EC 2.7.11.17]
  KRAS (129483245): (RefSeq) GTPase KRas [K07827]
  NRAS (134734188): (RefSeq) GTPase NRas [K07828]
  ADCY5 (129471707): adenylate cyclase 5 [K08045; EC 4.6.1.1]
  SLC18A2 (129465600): MFS transporter, DHA1 family, solute carrier family 18 (vesicular amine transporter), member A1/2 [K08155]
  SLC18A1 (129491786): MFS transporter, DHA1 family, solute carrier family 18 (vesicular amine transporter), member A1/2 [K08155]
  ARAF (129476389): A-Raf proto-oncogene serine/threonine-protein kinase [K08845; EC 2.7.11.1]
  FOSB (129466997): protein FosB [K09029]
  CREB5 (129490105): cyclic AMP-responsive element-binding protein 5 [K09047]
  CREB3L3 (129465340): cyclic AMP-responsive element-binding protein 3 [K09048]
  CREB3L1 (129483878): cyclic AMP-responsive element-binding protein 3 [K09048]
  CREB3L2 (129485054): cyclic AMP-responsive element-binding protein 3 [K09048]
  CREB3 (129490185): cyclic AMP-responsive element-binding protein 3 [K09048]
  CREB3L4 (134734346): cyclic AMP-responsive element-binding protein 3 [K09048]
  ATF6B (129473322): cyclic AMP-dependent transcription factor ATF-6 beta [K09049]
  MACROH2A1 (129457842): histone H2A [K11251]
  H2AC25 (129458141): histone H2A [K11251]
  129473366: histone H2A [K11251]
  129473367: histone H2A [K11251]
  129473368: histone H2A [K11251]
  H2AC4 (129473369): histone H2A [K11251]
  H2AC11 (129473571): histone H2A [K11251]
  H2AC17 (129473572): histone H2A [K11251]
  129473573: histone H2A [K11251]
  H2AC12 (129473575): histone H2A [K11251]
  129473586: histone H2A [K11251]
  129473587: histone H2A [K11251]
  H2AC1 (129473605): histone H2A [K11251]
  129475192: histone H2A [K11251]
  H2AL3 (129475279): histone H2A [K11251]
  H2AB1 (129476355): histone H2A [K11251]
  129476461: histone H2A [K11251]
  H2AX (129479762): histone H2A [K11251]
  129480175: histone H2A [K11251]
  MACROH2A2 (129480596): histone H2A [K11251]
  H2AJ (129483319): histone H2A [K11251]
  H2AZ2 (129489955): histone H2A [K11251]
  129491263: histone H2A [K11251]
  H2AZ1 (129492073): histone H2A [K11251]
  H2AC20 (134733885): histone H2A [K11251]
  134733887: histone H2A [K11251]
  134734275: histone H2A [K11251]
  134734276: histone H2A [K11251]
  H2BC26 (129458142): histone H2B [K11252]
  129458143: histone H2B [K11252]
  129473164: histone H2B [K11252]
  129473370: histone H2B [K11252]
  H2BC5 (129473371): histone H2B [K11252]
  129473372: histone H2B [K11252]
  H2BC3 (129473373): histone H2B [K11252]
  129473374: histone H2B [K11252]
  129473443: histone H2B [K11252]
  H2BC17 (129473558): histone H2B [K11252]
  129473577: histone H2B [K11252]
  129473578: histone H2B [K11252]
  129473579: histone H2B [K11252]
  129473580: histone H2B [K11252]
  H2BC11 (129473588): histone H2B [K11252]
  H2BC1 (129473606): histone H2B [K11252]
  129476184: histone H2B [K11252]
  H2BK1 (129485226): histone H2B [K11252]
  H2BC18 (134733884): histone H2B [K11252]
  H2BC21 (134733886): histone H2B [K11252]
  H3-4 (129458185): histone H3 [K11253]
  H3-3A (129458463): histone H3 [K11253]
  H3-3B (129462299): histone H3 [K11253]
  129463735: histone H3 [K11253]
  129471683: histone H3 [K11253]
  H3C1 (129473253): histone H3 [K11253]
  129473356: histone H3 [K11253]
  129473357: histone H3 [K11253]
  129473358: histone H3 [K11253]
  129473361: histone H3 [K11253]
  129473365: histone H3 [K11253]
  129473562: histone H3 [K11253]
  H3C11 (129473570): histone H3 [K11253]
  129473584: histone H3 [K11253]
  129475307: histone H3 [K11253]
  H3-5 (129483147): histone H3 [K11253]
  129483187: histone H3 [K11253]
  129484147: histone H3 [K11253]
  129484907: histone H3 [K11253]
  129486665: histone H3 [K11253]
  134733883: histone H3 [K11253]
  H3C15 (134734271): histone H3 [K11253]
  134734272: histone H3 [K11253]
  134735725: histone H3 [K11253]
  134736711: histone H3 [K11253]
  H4C16 (129483322): histone H4 [K11254]
  134734279: histone H4 [K11254]
  134734280: histone H4 [K11254]
  HDAC3 (129486253): histone deacetylase 3 [K11404; EC 3.5.1.98]
  HDAC8 (129476113): histone deacetylase 8 [K11405; EC 3.5.1.98]
  HDAC5 (129469531): histone deacetylase 4/5 [K11406; EC 3.5.1.98]
  HDAC4 (129488651): histone deacetylase 4/5 [K11406; EC 3.5.1.98]
  HDAC6 (129475773): (RefSeq) histone deacetylase 6 isoform X1 [K11407; EC 3.5.1.98]
  HDAC7 (129491168): histone deacetylase 7 [K11408; EC 3.5.1.98]
  HDAC9 (129479425): histone deacetylase 9 [K11409; EC 3.5.1.98]
  HDAC11 (129471316): histone deacetylase 11 [K11418; EC 3.5.1.98]
  SLC29A1 (129473325): solute carrier family 29 (equilibrative nucleoside transporter), member 1/2/3 [K15014]
  SLC29A2 (129473469): solute carrier family 29 (equilibrative nucleoside transporter), member 1/2/3 [K15014]
  SLC29A3 (129480622): solute carrier family 29 (equilibrative nucleoside transporter), member 1/2/3 [K15014]
  PPP1R1B (129470346): protein phosphatase 1 regulatory subunit 1B [K15494]
  PDYN (129474289): proenkephalin B (prodynorphin) [K15840]
  PKIA (129486528): cAMP-dependent protein kinase inhibitor alpha [K15985]
  SHC2 (129465500): SHC-transforming protein 2 [K17447]
  SHC3 (129479239): SHC-transforming protein 3 [K17448]
  SHC4 (129482743): SHC-transforming protein 4 [K17449]
  HDAC10 (129468567): histone deacetylase 10 [K18671; EC 3.5.1.98]
